Organism: Actinidia chinensis
Source: MapMan bin assignment (PLAZA 5.0)

Genes assigned to this bin (6):
Actinidia02944, Actinidia05316, Actinidia07033, Actinidia07737, Actinidia34409, Actinidia37200

MapMan bin: External stimuli response > pathogen > pattern-triggered immunity (PTI) network > bacterial elicitor response > FLS2-BAK1 flagellin receptor complex > dynamically associated protein kinase (BIK1)
Identifier: 26.9.1.1.1.3
Parent bin: External stimuli response > pathogen > pattern-triggered immunity (PTI) network > bacterial elicitor response > FLS2-BAK1 flagellin receptor complex
